Nutrient uptake > nitrogen assimilation > systemic nitrogen signalling
Triticum aestivum, MapMan bin assignment (PLAZA 5.0)

Identifier: 25.1.1
Parent bin: Nutrient uptake > nitrogen assimilation
Child terms with annotated genes: Nutrient uptake > nitrogen assimilation > systemic nitrogen signalling > signalling polypeptide (CEP) (12); Nutrient uptake > nitrogen assimilation > systemic nitrogen signalling > CEP-receptor kinase (CEPR) (6)

Nutrient uptake > nitrogen assimilation > systemic nitrogen signalling > signalling polypeptide (CEP) (12):
TraesCS3A03G0366900 TraesCS3B03G0442300 TraesCS3D03G0353800 TraesCS5A03G0611100 TraesCS5A03G0611200 TraesCS5B03G0628400 TraesCS5B03G0628500 TraesCS5D03G0574600 TraesCS5D03G0574700 TraesCS7A03G0988400 TraesCS7B03G0826000 TraesCS7D03G0946200

Nutrient uptake > nitrogen assimilation > systemic nitrogen signalling > CEP-receptor kinase (CEPR) (6):
TraesCS5A03G0030000, LOC123096232, LOC123091247, LOC123110109, LOC123119112, LOC123086736
